One subsystem of Aspergillus_novoparasiticus_CBS_126849_GCA_009176405.1-O--206.01691262514115 (zoey-rw/soil_microbe_GEMs), a genome-scale metabolic model of Aspergillus novoparasiticus: 19 reactions and 22 genes.
The model file names no subsystems; reactions are grouped by the subsystem or pathway that their identifiers have in BiGG, VMH, KEGG or MetaCyc, so a group may be only a fragment of its pathway.

1. L-Tyrosine:tRNA(Tyr) ligase (AMP-forming) (6.1.1.1)
   ATP(4-) + TRNA(Tyr) + L-tyrosine zwitterion -> AMP(2-) + diphosphate(3-) + Tyr-tRNA(Tyr)  (cytosol)
   Genes: KAB8215322.1

2. L-Methionine:tRNAMet ligase (AMP-forming) (6.1.1.10)
   ATP(4-) + L-methionine zwitterion + TRNA(Met) -> AMP(2-) + Met-tRNA(Met) + diphosphate(3-)  (cytosol)
   Genes: KAB8217470.1 or KAB8221467.1

3. L-Serine:tRNA(Ser) ligase (AMP-forming) (6.1.1.11)
   ATP(4-) + L-serine zwitterion + TRNA(Ser) -> AMP(2-) + diphosphate(3-) + Ser-tRNA(Ser)  (cytosol)
   Genes: KAB8217806.1

4. L-Aspartate:tRNA(Asp) ligase (AMP-forming) (6.1.1.12|6.1.1.23)
   L-aspartate + ATP(4-) + TRNA(Asp) -> AMP(2-) + Asp-tRNA(Asp) + diphosphate(3-)  (cytosol)
   Genes: KAB8216113.1

5. glycine:tRNA(Gly) ligase (AMP-forming) (6.1.1.14)
   ATP(4-) + glycine zwitterion + TRNA(Gly) -> AMP(2-) + Gly-tRNA(Gly) + diphosphate(3-)  (cytosol)
   Genes: KAB8220578.1

6. L-proline:tRNA(Pro) ligase (AMP-forming) (6.1.1.15)
   ATP(4-) + L-proline zwitterion + TRNA(Pro) -> AMP(2-) + diphosphate(3-) + Pro-tRNA(Pro)  (cytosol)
   Genes: KAB8220264.1

7. L-Cysteine:tRNA(Cys) ligase (AMP-forming) (6.1.1.16)
   ATP(4-) + L-cysteine zwitterion + TRNA(Cys) -> AMP(2-) + Cys-tRNA(Cys) + diphosphate(3-)  (cytosol)
   Genes: KAB8218298.1

8. L-Glutamine:tRNA(Gln) ligase (AMP-forming) (6.1.1.18)
   ATP(4-) + L-glutamine zwitterion + TRNA(Gln) -> AMP(2-) + Gln-tRNA(Gln) + diphosphate(3-)  (cytosol)
   Genes: KAB8223972.1

9. L-Arginine:tRNA(Arg) ligase (AMP-forming) (6.1.1.19)
   L-argininium + ATP(4-) + TRNA(Arg) -> AMP(2-) + Arg-tRNA(Arg) + diphosphate(3-)  (cytosol)
   Genes: KAB8217722.1

10. L-Tryptophan -tRNA(Trp) ligase (AMP-forming) (6.1.1.2)
   ATP(4-) + TRNA(Trp) + L-tryptophan zwitterion -> AMP(2-) + diphosphate(3-) + Trp-tRNA(Trp)  (cytosol)
   Genes: KAB8221850.1 or KAB8221463.1

11. L-Phenylalanine:tRNA(Ala) ligase (AMP-forming) (6.1.1.20)
   ATP(4-) + L-phenylalanine zwitterion + TRNA(Phe) -> AMP(2-) + Phe-tRNA(Phe) + diphosphate(3-)  (cytosol)
   Genes: KAB8213974.1

12. L-Histidine:tRNA(His) ligase (AMP-forming) (6.1.1.21)
   ATP(4-) + L-histidine zwitterion + TRNA(His) -> AMP(2-) + His-tRNA(His) + diphosphate(3-)  (cytosol)
   Genes: KAB8224630.1

13. L-Asparagine:tRNA(Asn) ligase (AMP-forming) (6.1.1.22)
   L-asparagine zwitterion + ATP(4-) + TRNA(Asn) -> AMP(2-) + Asn-tRNA(Asn) + diphosphate(3-)  (cytosol)
   Genes: KAB8213732.1 or KAB8218486.1

14. L-Threonine:tRNA(Thr) ligase (AMP-forming) (6.1.1.3)
   ATP(4-) + L-threonine zwitterion + TRNA(Thr) -> AMP(2-) + diphosphate(3-) + Thr-tRNA(Thr)  (cytosol)
   Genes: KAB8224711.1

15. L-Leucine:tRNA(Leu) ligase (AMP-forming) (6.1.1.4)
   ATP(4-) + L-leucine zwitterion + TRNA(Leu) -> AMP(2-) + Leu-tRNA(Leu) + diphosphate(3-)  (cytosol)
   Genes: KAB8220708.1

16. L-Isoleucine:tRNA(Ile) ligase (AMP-forming) (6.1.1.5)
   ATP(4-) + L-isoleucine zwitterion + TRNA(Ile) -> AMP(2-) + Ile-tRNA(Ile) + diphosphate(3-)  (cytosol)
   Genes: KAB8226646.1

17. L-lysine:tRNALys ligase (AMP-forming) (6.1.1.6)
   ATP(4-) + L-lysinium + TRNA(Lys) -> AMP(2-) + Lys-tRNA(Lys) + diphosphate(3-)  (cytosol)
   Genes: KAB8224153.1

18. L-Alanine:tRNA(Ala) ligase (AMP-forming) (6.1.1.7)
   L-alanine zwitterion + ATP(4-) + TRNA(Ala) -> Ala-tRNA(Ala) + AMP(2-) + diphosphate(3-)  (cytosol)
   Genes: KAB8216441.1

19. L-Valine:tRNAVal ligase (AMP-forming) (6.1.1.9)
   ATP(4-) + TRNA(Val) + L-valine zwitterion -> AMP(2-) + diphosphate(3-) + Val-tRNA(Val)  (cytosol)
   Genes: KAB8215105.1

Subsystem: Aminoacyl-tRNA biosynthesis